# Two-component system - Pseudomonas parafulva
KEGG pathway ppv02020
Organism: Pseudomonas parafulva (Prokaryotes > Bacteria > other Gammaproteobacteria > Pseudomonas)
Projected from a reference pathway through KEGG orthologs, so not all of it need apply to this organism.
Class: Environmental Information Processing > Signal transduction

Interactions and regulation (reference wiring, genes placed by orthology):
- Orthophosphate is linked to NJ69_19485 [phoR] (relation type not given).
- NJ69_19485 [phoR] activates NJ69_19490 [phoB] by phosphorylation.
- Magnesium cation is linked to NJ69_02720 [phoQ] (relation type not given).
- NJ69_02720 [phoQ] activates NJ69_02715 [phoP] by phosphorylation.
- Polymyxin B is linked to NJ69_02720 [phoQ] (relation type not given).
- Potassium cation is linked to NJ69_17320 [envZ] (relation type not given).
- NJ69_17320 [envZ] activates NJ69_17325 [ompR] by phosphorylation.
- NJ69_02695 [rstB] activates NJ69_02690 [rstA] by phosphorylation.
- NJ69_16905 [creC] activates NJ69_16910 [creB] by phosphorylation.
- NJ69_11380 [cpxR] induces expression of NJ69_02120 [degP].
- D-Glucose is linked to NJ69_15830 [rcsC]/NJ69_15840 [rcsC]/NJ69_19135 [rcsC] (relation type not given).
- NJ69_11885 [csrA]/NJ69_11215 [csrA]/NJ69_09690 [csrA] induces expression of NJ69_02780 [barA].
- NJ69_02780 [barA] activates NJ69_04970 [uvrY] by phosphorylation.
- Copper is linked to NJ69_10420 [cusS] (relation type not given).
- NJ69_10420 [cusS] activates NJ69_10415 [cusR] by phosphorylation.
- NJ69_08370 [evgS]/NJ69_04465 [evgS] activates NJ69_04470 [evgA]/NJ69_08365 [evgA]/NJ69_02375 [evgA] by phosphorylation.
- L-Noradrenaline/L-Adrenaline activates NJ69_14150 [qseC] group (NJ69_14150 [qseC], NJ69_10350 [qseC], NJ69_07845 [qseC], NJ69_04685 [qseC]).
- NJ69_14150 [qseC] group activates NJ69_07840 [qseB] group (NJ69_07840 [qseB], NJ69_14145 [qseB], NJ69_10345 [qseB], NJ69_04680 [qseB]) by phosphorylation.
- NJ69_07840 [qseB] group induces expression of NJ69_11000 [fliC], fliA and motC/NJ69_21350 [motA].
- Potassium cation activates NJ69_09960 [kdpD].
- NJ69_09960 [kdpD] activates NJ69_09955 [kdpE] by phosphorylation.
- NJ69_09955 [kdpE] induces expression of NJ69_09975 [kdpA], NJ69_09970 [kdpB], NJ69_09965 [kdpC] and NJ69_09980 [kdpF].
- NJ69_02075 [tctE] activates NJ69_02070 [tctD] by phosphorylation.
- NJ69_02070 [tctD] induces expression of NJ69_02055 [tctA], NJ69_02060 [tctB] and NJ69_02065 [tctC].
- NJ69_21985 [pprA] activates NJ69_21970 [pprB] by phosphorylation.
- NJ69_21970 [pprB] induces expression of NJ69_15865 [fimC] group (NJ69_15865 [fimC], NJ69_19160 [fimC], NJ69_15860 [fimD], NJ69_19155 [fimD]) and NJ69_21930 [cpaB] group (NJ69_21930 [cpaB], NJ69_21935 [cpaC], NJ69_21940 [cpaE], NJ69_21945 [cpaF], NJ69_21950 [tadB], NJ69_21955 [tadC], NJ69_21960 [tadD], NJ69_21990 [tadG]).
- Nitrogen is linked to NJ69_20555 [glnL] (relation type not given).
- NJ69_20555 [glnL] activates glnG by phosphorylation.
- glnG induces expression of glnA group (glnA, NJ69_06660 [glnA], NJ69_17825 [glnA], NJ69_17830 [glnA], NJ69_03100 [glnA], NJ69_11150 [glnA]).
- Succinate/(S)-Malate/L-Aspartate is linked to NJ69_13010 [dctB]/NJ69_17195 [dctB] (relation type not given).
- NJ69_13010 [dctB]/NJ69_17195 [dctB] activates NJ69_13015 [dctD]/NJ69_17200 [dctD] by phosphorylation.
- NJ69_13015 [dctD]/NJ69_17200 [dctD] induces expression of NJ69_04580 [dctA] group (NJ69_04580 [dctA], NJ69_15175 [dctA], NJ69_02725 [dctA], NJ69_14230 [dctA]).
- NJ69_18525 [kinB] activates NJ69_18520 [algB] by phosphorylation.
- NJ69_18520 [algB] induces expression of NJ69_13830 [algD].
- NJ69_01370 [rpoN] induces expression of NJ69_14280 [pilA].
- L-Noradrenaline/L-Adrenaline is linked to NJ69_14150 [qseC] group (relation type not given).
- The complex of NJ69_20900 [pilJ] + NJ69_20905 [chpA] + NJ69_20895 [pilI] activates NJ69_20885 [pilG] and NJ69_20890 [pilH] by phosphorylation.
- The complex of NJ69_07955 [cheA]/NJ69_10840 [cheA] + NJ69_03450 [aer] group (NJ69_03450 [aer], NJ69_04510 [aer], NJ69_19820 [mcp], NJ69_14415 [mcp], NJ69_15070 [mcp], NJ69_15185 [mcp], NJ69_16995 [mcp], NJ69_08965 [mcp], NJ69_07025 [mcp], NJ69_07190 [mcp], NJ69_08375 [mcp], NJ69_00130 [mcp], NJ69_00665 [mcp], NJ69_04555 [mcp], NJ69_04620 [mcp], NJ69_05675 [mcp], NJ69_10285 [mcp], NJ69_11620 [mcp], NJ69_12145 [mcp], NJ69_13160 [mcp], NJ69_07950 [mcp], NJ69_07970 [mcp], NJ69_20750 [mcp], NJ69_20755 [mcp], NJ69_22035 [mcp]) + NJ69_07945 [cheW]/NJ69_10810 [cheW]/NJ69_10815 [cheW] activates NJ69_07965 [cheY]/NJ69_10850 [cheY], NJ69_07930 [cheB] group (NJ69_07930 [cheB], NJ69_05135 [cheB], NJ69_10835 [cheB], NJ69_07230 [cheBR]) and NJ69_04670 [cheV]/NJ69_00765 [cheV]/NJ69_11120 [cheV] by phosphorylation.
- NJ69_07930 [cheB] group inhibits NJ69_03450 [aer] group by demethylation.
- NJ69_17275 [cheR] group (NJ69_17275 [cheR], NJ69_07940 [cheR], NJ69_05130 [cheR], NJ69_11115 [cheR], NJ69_07230 [cheBR]) activates NJ69_03450 [aer] group by methylation.
- The complex of NJ69_01890 [wspA] + NJ69_01895 [wspB]/NJ69_01905 [wspD] + NJ69_01910 [wspE] activates NJ69_01920 [wspR] and NJ69_01915 [wspF] by phosphorylation.
- NJ69_01915 [wspF] inhibits NJ69_01890 [wspA] by demethylation.
- NJ69_01920 [wspR] is linked to 3',5'-Cyclic diGMP (relation type not given).
- Fe-enterobactin is linked to NJ69_15880 [pfeS] (relation type not given).
- NJ69_15880 [pfeS] activates NJ69_15875 [pfeR] by phosphorylation.
- NJ69_15875 [pfeR] induces expression of NJ69_15885 [fepA].
- NJ69_01900 [wspC] activates NJ69_01890 [wspA] by methylation.
- NJ69_17595 [algR] induces expression of NJ69_13830 [algD].
- NJ69_10975 [flrA] induces expression of NJ69_10970 [flrB].
- NJ69_10970 [flrB] activates NJ69_10965 [flrC] by phosphorylation.
- NJ69_01370 [rpoN] induces expression of NJ69_10970 [flrB].
- NJ69_01370 [rpoN] induces expression of NJ69_02260 [aauS].
- NJ69_02260 [aauS] activates NJ69_02255 [aauR] by phosphorylation.
- NJ69_02255 [aauR] induces expression of NJ69_05435 [aspQ], NJ69_02265 [gltL], NJ69_02270 [gltK], NJ69_02275 [gltJ] and NJ69_02280 [gltI].
- L-Glutamate is linked to NJ69_02260 [aauS] (relation type not given).
- NJ69_01230 [regB] activates NJ69_01235 [regA] by phosphorylation.
- NJ69_01235 [regA] induces expression of NJ69_13690 [UQCRFS1], NJ69_13685 [CYTB], NJ69_13680 [CYC1], NJ69_10595 [ccoN]/NJ69_10625 [ccoN], NJ69_10600 [ccoO]/NJ69_10630 [ccoO], NJ69_10605 [ccoQ]/NJ69_10635 [ccoQ], NJ69_10610 [ccoP]/NJ69_10640 [ccoP], NJ69_14970 [cydA] and NJ69_14965 [cydB].
- NJ69_03590 [sagS] activates NJ69_10920 [hptB] by phosphorylation.
- NJ69_10920 [hptB] activates NJ69_10925 [hsbR] by phosphorylation.
- NJ69_10925 [hsbR] inhibits NJ69_10930 [hsbA] by phosphorylation.
- NJ69_10930 [hsbA] inhibits NJ69_11130 [flgM].
- NJ69_11130 [flgM] inhibits fliA.
- NJ69_10030 [two-component system, sensor histidine kinase] activates NJ69_10920 [hptB] by phosphorylation.

Genes:
- NJ69_19485: histidine kinase [K07636; EC 2.7.13.3]
- NJ69_19490: transcriptional regulator PhoB [K07657]
- NJ69_20610: alkaline phosphatase [K01113; EC 3.1.3.1]
- NJ69_06075: membrane protein [K02040]
- NJ69_08795: phosphate ABC transporter substrate-binding protein [K02040]
- NJ69_19450: phosphate-binding protein [K02040]
- NJ69_02720: histidine kinase [K07637; EC 2.7.13.3]
- NJ69_02715: transcriptional regulator [K07660]
- NJ69_17320: ATPase [K07638; EC 2.7.13.3]
- NJ69_17325: chemotaxis protein CheY [K07659]
- NJ69_11380: chemotaxis protein CheY [K07662]
- NJ69_02695: histidine kinase [K07639; EC 2.7.13.3]
- NJ69_02690: chemotaxis protein CheY [K07661]
- NJ69_02120: serine peptidase [K04771; EC 3.4.21.107]
- NJ69_16905: histidine kinase [K07641; EC 2.7.13.3]
- NJ69_16910: transcriptional regulator [K07663]
- NJ69_07365: secretion protein HlyD [K07799]
- NJ69_07370: multidrug transporter [K07788]
- NJ69_07375: acriflavine resistance protein B [K07789]
- NJ69_08665: UDP-4-amino-4-deoxy-L-arabinose-oxoglutarate aminotransferase [K07806; EC 2.6.1.87]
- NJ69_10420: ATPase [K07644; EC 2.7.13.3]
- NJ69_10415: transcriptional regulator [K07665]
- NJ69_14150: histidine kinase [K07645; EC 2.7.13.3]
- NJ69_10350: ATPase [K07645; EC 2.7.13.3]
- NJ69_07845: histidine kinase [K07645; EC 2.7.13.3]
- NJ69_04685: histidine kinase [K07645; EC 2.7.13.3]
- NJ69_07840: XRE family transcriptional regulator [K07666]
- NJ69_14145: XRE family transcriptional regulator [K07666]
- NJ69_10345: regulator [K07666]
- NJ69_04680: transcriptional regulator [K07666]
- NJ69_11000: flagellin [K02406]
- fliA (NJ69_10855): flagellar biosynthesis sigma factor [K02405]
- motC (NJ69_10830): flagellar motor protein [K02556]
- NJ69_21350: flagellar motor protein MotA [K02556]
- NJ69_09960: histidine kinase [K07646; EC 2.7.13.3]
- NJ69_09955: transcriptional regulator [K07667]
- NJ69_09975: ATPase [K01546]
- NJ69_09970: potassium-transporting ATPase subunit B [K01547; EC 7.2.2.6]
- NJ69_09965: ATPase [K01548]
- NJ69_09980: potassium ABC transporter ATPase [K01545]
- NJ69_02075: histidine kinase [K07649; EC 2.7.13.3]
- NJ69_02070: transcriptional regulator [K07774]
- NJ69_02055: tripartite tricarboxylate transporter TctA [K07793]
- NJ69_02060: membrane protein [K07794]
- NJ69_02065: tricarboxylic transport membrane protein [K07795]
- NJ69_18890: chromosomal replication initiation protein [K02313]
- NJ69_12515: membrane protein [K14205; EC 2.3.2.3]
- NJ69_12485: porin [K18093; EC 3.4.21.-]
- NJ69_15880: histidine kinase [K19609; EC 2.7.13.3]
- NJ69_15875: hypothetical protein [K19610]
- NJ69_15885: outer membrane receptor protein [K19611]
- NJ69_17595: chemotaxis protein CheY [K08083]
- NJ69_13830: GDP-mannose dehydrogenase [K00066; EC 1.1.1.132]
- NJ69_15830: histidine kinase [K07677; EC 2.7.13.3]
- NJ69_15840: histidine kinase [K07677; EC 2.7.13.3]
- NJ69_19135: histidine kinase [K07677; EC 2.7.13.3]
- NJ69_15845: LuxR family transcriptional regulator [K07687]
- NJ69_19140: LuxR family transcriptional regulator [K07687]
- NJ69_02780: chemotaxis protein CheY [K07678; EC 2.7.13.3]
- NJ69_04970: chemotaxis protein CheY [K07689]
- NJ69_11885: carbon storage regulator [K03563]
- NJ69_11215: carbon storage regulator [K03563]
- NJ69_09690: carbon storage regulator CsrA [K03563]
- NJ69_08370: histidine kinase [K07679; EC 2.7.13.3]
- NJ69_04465: histidine kinase [K07679; EC 2.7.13.3]
- NJ69_04470: LuxR family transcriptional regulator [K07690]
- NJ69_08365: LuxR family transcriptional regulator [K07690]
- NJ69_02375: LuxR family transcriptional regulator [K07690]
- ampC (NJ69_06100): beta-lactamase/D-alanine carboxypeptidase [K01467; EC 3.5.2.6]
- NJ69_21985: histidine kinase [K27076; EC 2.7.13.3]
- NJ69_21970: LuxR family transcriptional regulator [K27077]
- NJ69_15865: fimbrial chaperone protein [K07346]
- NJ69_19160: fimbrial chaperone protein [K07346]
- NJ69_15860: fimbrial protein [K07347]
- NJ69_19155: fimbrial protein [K07347]
- NJ69_21930: pilus assembly protein CpaB [K02279]
- NJ69_21935: secretin [K02280]
- NJ69_21940: pilus assembly protein [K02282]
- NJ69_21945: ATPase [K02283; EC 7.4.2.8]
- NJ69_21950: type II secretion system protein F [K12510]
- NJ69_21955: type II secretion system protein F [K12511]
- NJ69_21960: lipoprotein [K27079]
- NJ69_21990: hypothetical protein [K27080]
- glnD (NJ69_12880): protein-PII uridylyltransferase [K00990; EC 2.7.7.59]
- NJ69_20555: histidine kinase [K07708; EC 2.7.13.3]
- glnG (NJ69_20550): nitrogen regulation protein NR(I) [K07712]
- NJ69_06660: glutamine synthetase [K01915; EC 6.3.1.2]
- NJ69_17825: glutamine synthetase [K01915; EC 6.3.1.2]
- NJ69_17830: gamma-glutamylputrescine synthetase [K01915; EC 6.3.1.2]
- NJ69_03100: glutamine synthetase [K01915; EC 6.3.1.2]
- NJ69_11150: glutamate--ammonia ligase [K01915; EC 6.3.1.2]
- glnA (NJ69_20565): glutamine synthetase [K01915; EC 6.3.1.2]
- NJ69_00385: Fis family transcriptional regulator [K07713]
- NJ69_09150: Short chain fatty acid transporter [K02106]
- NJ69_14155: acetyl-CoA acetyltransferase [K00626; EC 2.3.1.9]
- NJ69_09775: acetyl-CoA acetyltransferase [K00626; EC 2.3.1.9]
- NJ69_22025: acetyl-CoA acetyltransferase [K00626; EC 2.3.1.9]
- NJ69_13010: cytochrome C biogenesis protein CcmE [K10125; EC 2.7.13.3]
- NJ69_17195: ATPase [K10125; EC 2.7.13.3]
- NJ69_13015: C4-dicarboxylate ABC transporter [K10126]
- NJ69_17200: Fis family transcriptional regulator [K10126]
- NJ69_04580: C4-dicarboxylate ABC transporter [K11103]
- NJ69_15175: sodium:dicarboxylate symporter [K11103]
- NJ69_02725: C4-dicarboxylate transporter [K11103]
- NJ69_14230: sodium:dicarboxylate symporter [K11103]
- NJ69_01370: RNA polymerase factor sigma-54 [K03092]
- NJ69_14280: fimbrial protein [K02650]
- NJ69_18525: histidine kinase [K11383; EC 2.7.13.3]
- NJ69_18520: chemotaxis protein CheY [K11384]
- NJ69_17275: protein-glutamate O-methyltransferase [K00575; EC 2.1.1.80]
- NJ69_07940: SAM-dependent methyltransferase [K00575; EC 2.1.1.80]
- NJ69_05130: chemotaxis protein CheR [K00575; EC 2.1.1.80]
- NJ69_11115: chemotaxis protein [K00575; EC 2.1.1.80]
- NJ69_07230: chemotaxis protein [K13924; EC 2.1.1.80, 3.1.1.61]
- NJ69_19820: chemotaxis protein [K03406]
- NJ69_14415: chemotaxis protein [K03406]
- NJ69_15070: chemotaxis protein [K03406]
- NJ69_15185: chemotaxis protein [K03406]
- NJ69_16995: chemotaxis protein [K03406]
- NJ69_08965: chemotaxis protein [K03406]
- NJ69_07025: chemotaxis protein [K03406]
- NJ69_07190: chemotaxis protein [K03406]
- NJ69_08375: pili assembly chaperone [K03406]
- NJ69_00130: chemotaxis protein [K03406]
- NJ69_00665: chemotaxis protein [K03406]
- NJ69_04555: chemotaxis protein [K03406]
- NJ69_04620: chemotaxis protein [K03406]
- NJ69_05675: chemotaxis protein [K03406]
- NJ69_10285: chemotaxis protein [K03406]
- NJ69_11620: chemotaxis protein [K03406]
- NJ69_12145: hypothetical protein [K03406]
- NJ69_13160: chemotaxis protein [K03406]
- NJ69_07950: chemotaxis protein [K03406]
- NJ69_07970: chemotaxis protein [K03406]
- NJ69_20750: chemotaxis protein [K03406]
- NJ69_20755: chemotaxis protein [K03406]
- NJ69_22035: chemotaxis protein [K03406]
- NJ69_03450: chemotaxis protein [K03776]
- NJ69_04510: chemotaxis protein [K03776]
- NJ69_07945: chemotaxis protein CheW [K03408]
- NJ69_10810: chemotaxis protein CheW [K03408]
- NJ69_10815: chemotaxis protein CheW [K03408]
- NJ69_07955: chemotaxis protein CheA [K03407; EC 2.7.13.3]
- NJ69_10840: chemotaxis protein CheA [K03407; EC 2.7.13.3]
- NJ69_07965: chemotaxis protein CheY [K03413]
- NJ69_10850: histidine kinase [K03413]
- NJ69_07930: chemotaxis protein CheY [K03412; EC 3.1.1.61, 3.5.1.44]
- NJ69_05135: chemotaxis protein CheB [K03412; EC 3.1.1.61, 3.5.1.44]
- NJ69_10835: chemotaxis protein CheY [K03412; EC 3.1.1.61, 3.5.1.44]
- NJ69_04670: chemotaxis protein CheW [K03415]
- NJ69_00765: chemotaxis protein CheW [K03415]
- NJ69_11120: chemotaxis protein CheW [K03415]
- NJ69_20900: chemotaxis protein [K02660]
- NJ69_20895: protein PilI [K02659]
- NJ69_20905: histidine kinase [K06596]
- NJ69_20885: chemotaxis protein CheY [K02657]
- NJ69_20890: chemotaxis protein CheY [K02658]
- NJ69_20910: chemotaxis protein [K06598]
- NJ69_01900: chemotaxis protein CheR [K13486]
- NJ69_01890: chemotaxis protein [K13487]
- NJ69_01895: chemotaxis protein CheW [K13488]
- NJ69_01905: chemotaxis protein CheW [K13489]
- NJ69_01910: chemotaxis protein CheA [K13490]
- NJ69_01915: chemotaxis protein CheY [K13491; EC 3.1.1.61]
- NJ69_01920: diguanylate cyclase [K11444; EC 2.7.7.65]
- NJ69_09220: ATPase [K11354; EC 2.7.13.3]
- NJ69_15095: C4-dicarboxylate ABC transporter [K11688]
- NJ69_15090: C4-dicarboxylate ABC transporter [K11689]
- NJ69_15085: C4-dicarboxylate ABC transporter permease [K11690]
- NJ69_10975: ATPase AAA [K10941]
- NJ69_10970: histidine kinase [K10942; EC 2.7.13.3]
- NJ69_10965: Fis family transcriptional regulator [K10943]
- NJ69_02260: histidine kinase [K17060; EC 2.7.13.3]
- NJ69_02255: Fis family transcriptional regulator [K17061]
- NJ69_02265: amino acid ABC transporter ATP-binding protein [K10004; EC 7.4.2.1]
- NJ69_02270: amino acid ABC transporter permease [K10002]
- NJ69_02275: amino acid ABC transporter permease [K10003]
- NJ69_02280: ABC transporter [K10001]
- NJ69_05435: glutaminase [K05597; EC 3.5.1.38]
- NJ69_16490: cyclic AMP receptor protein [K10914]
- NJ69_05410: glutaminase [K01425; EC 3.5.1.2]
- NJ69_01230: histidine kinase [K15011; EC 2.7.13.3]
- NJ69_01235: chemotaxis protein CheY [K15012]
- NJ69_13690: ubiquinol-cytochrome C reductase [K00411; EC 7.1.1.8]
- NJ69_13685: cytochrome B [K00412]
- NJ69_13680: cytochrome C [K00413]
- NJ69_10595: cbb3-type cytochrome c oxidase subunit I [K00404; EC 7.1.1.9]
- NJ69_10625: cbb3-type cytochrome c oxidase subunit I [K00404; EC 7.1.1.9]
- NJ69_10600: cbb3-type cytochrome c oxidase subunit II [K00405]
- NJ69_10630: cbb3-type cytochrome c oxidase subunit II [K00405]
- NJ69_10605: cytochrome C oxidase [K00407]
- NJ69_10635: cytochrome oxidase [K00407]
- NJ69_10610: cytochrome Cbb3 [K00406]
- NJ69_10640: cytochrome Cbb3 [K00406]
- NJ69_14970: cytochrome D ubiquinol oxidase subunit I [K00425; EC 7.1.1.7]
- NJ69_14965: ubiquinol oxidase subunit II [K00426; EC 7.1.1.7]
- NJ69_21265: channel protein TolC [K12340]
- NJ69_03695: protein tyrosine phosphatase [K25307; EC 3.1.3.48]
- NJ69_16810: RNA polymerase sigma factor [K23514]
- NJ69_09200: RNA polymerase sigma factor [K23514]
- NJ69_14680: RNA polymerase sigma factor [K23514]
- NJ69_21505: hypothetical protein [K23514]
- NJ69_16815: amino acid ABC transporter substrate-binding protein [K07165]
- NJ69_12985: iron dicitrate transport regulator FecR [K07165]
- NJ69_05725: hypothetical protein [K07165]
- NJ69_06185: peptide ABC transporter substrate-binding protein [K07165]
- NJ69_14685: iron dicitrate transport regulator FecR [K07165]
- NJ69_14710: peptide ABC transporter substrate-binding protein [K07165]
- NJ69_14925: siderophore-interacting protein [K07165]
- NJ69_09195: sugar ABC transporter substrate-binding protein [K07165]
- NJ69_13985: sugar ABC transporter substrate-binding protein [K07165]
- NJ69_21510: hypothetical protein [K07165]
- NJ69_01590: glycerol-3-phosphate ABC transporter substrate-binding protein [K07165]
- NJ69_03590: histidine kinase [K20973; EC 2.7.13.3]
- NJ69_10030: histidine kinase [K20974; EC 2.7.13.3]
- NJ69_10920: histidine kinase [K20976]
- NJ69_10925: chemotaxis protein CheY [K20977]
- NJ69_10930: anti-anti-sigma factor [K20978]
- NJ69_11130: flagellar biosynthesis anti-sigma factor FlgM [K02398]
